Tetrahydrofolylpolyglutamate biosynthesis in Drosophila simulans

Class: Cofactor biosynthesis. Proteins placed by automatic annotation (unreviewed entries).

Member: tetrahydrofolate synthase (EC 6.3.2.17). Genes: Dsim\GD24795 (Dsim_GD24795, B4NUC1)
  (6S)-5,6,7,8-tetrahydrofolyl-(gamma-L-Glu)(n) + L-glutamate + ATP = (6S)-5,6,7,8-tetrahydrofolyl-(gamma-L-Glu)(n+1) + ADP + phosphate + H(+) [RHEA:10580]
